Peptidoglycan biosynthesis in [Anoxybacillus] calidus

Class: Cell wall biogenesis. Proteins placed by automatic annotation (unreviewed entries).

Member: D-alanine--D-alanine ligase (EC 6.3.2.4). Genes: ddl (HNQ85_003311, A0A7W0BY35)
  2 D-alanine + ATP = D-alanyl-D-alanine + ADP + phosphate + H(+) [RHEA:11224]
Member: UDP-N-acetylmuramate dehydrogenase (EC 1.3.1.98). Genes: murB (HNQ85_000984, A0A7W0BW64)
  UDP-N-acetyl-alpha-D-muramate + NADP(+) = UDP-N-acetyl-3-O-(1-carboxyvinyl)-alpha-D-glucosamine + NADPH + H(+) [RHEA:12248]
Member: glutamate racemase (EC 5.1.1.3). Genes: murI (HNQ85_001936, A0A7W0BWW3)
  L-glutamate = D-glutamate [RHEA:12813]
Member: UDP-N-acetylmuramoyl-L-alanine--D-glutamate ligase (EC 6.3.2.9). Genes: murD (HNQ85_000982, A0A7V9YYC8)
  UDP-N-acetyl-alpha-D-muramoyl-L-alanine + D-glutamate + ATP = UDP-N-acetyl-alpha-D-muramoyl-L-alanyl-D-glutamate + ADP + phosphate + H(+) [RHEA:16429]
Member: UDP-N-acetylglucosamine 1-carboxyvinyltransferase (EC 2.5.1.7). Genes: murA (HNQ85_001431, A0A7W0BUD2), murA (HNQ85_001479, A0A7W0BWM8)
  phosphoenolpyruvate + UDP-N-acetyl-alpha-D-glucosamine = UDP-N-acetyl-3-O-(1-carboxyvinyl)-alpha-D-glucosamine + phosphate [RHEA:18681]
Member: UDP-N-acetylmuramate--L-alanine ligase (EC 6.3.2.8). Genes: murC (HNQ85_002055, A0A7W0BVQ8)
  UDP-N-acetyl-alpha-D-muramate + L-alanine + ATP = UDP-N-acetyl-alpha-D-muramoyl-L-alanine + ADP + phosphate + H(+) [RHEA:23372]
Member: UDP-N-acetylmuramoyl-L-alanyl-D-glutamate--2,6-diaminopimelate ligase (EC 6.3.2.13). Genes: murE (HNQ85_000979, A0A7V9YYA9)
  UDP-N-acetyl-alpha-D-muramoyl-L-alanyl-D-glutamate + meso-2,6-diaminopimelate + ATP = UDP-N-acetyl-alpha-D-muramoyl-L-alanyl-gamma-D-glutamyl-meso-2,6-diaminopimelate + ADP + phosphate + H(+) [RHEA:23676]
Member: UDP-N-acetylmuramoyl-tripeptide--D-alanyl-D-alanine ligase (EC 6.3.2.10). Genes: murF (HNQ85_003310, A0A7W0BWW6)
  D-alanyl-D-alanine + UDP-N-acetyl-alpha-D-muramoyl-L-alanyl-gamma-D-glutamyl-meso-2,6-diaminopimelate + ATP = UDP-N-acetyl-alpha-D-muramoyl-L-alanyl-gamma-D-glutamyl-meso-2,6-diaminopimeloyl-D-alanyl-D-alanine + ADP + phosphate + H(+) [RHEA:28374]
Member: phospho-N-acetylmuramoyl-pentapeptide-transferase (EC 2.7.8.13). Genes: mraY (HNQ85_000981, A0A7W0BTZ4)
  UDP-N-acetyl-alpha-D-muramoyl-L-alanyl-gamma-D-glutamyl-meso-2,6-diaminopimeloyl-D-alanyl-D-alanine + di-trans,octa-cis-undecaprenyl phosphate = di-trans,octa-cis-undecaprenyl diphospho-N-acetyl-alpha-D-muramoyl-L-alanyl-D-glutamyl-meso-2,6-diaminopimeloyl-D-alanyl-D-alanine + UMP [RHEA:28386]
Member: undecaprenyldiphospho-muramoylpentapeptide beta-N-acetylglucosaminyltransferase (EC 2.4.1.227). Genes: murG (HNQ85_003315, A0A7V9Z316)
  di-trans,octa-cis-undecaprenyl diphospho-N-acetyl-alpha-D-muramoyl-L-alanyl-D-glutamyl-meso-2,6-diaminopimeloyl-D-alanyl-D-alanine + UDP-N-acetyl-alpha-D-glucosamine = di-trans,octa-cis-undecaprenyl diphospho-[N-acetyl-alpha-D-glucosaminyl-(1->4)]-N-acetyl-alpha-D-muramoyl-L-alanyl-D-glutamyl-meso-2,6-diaminopimeloyl-D-alanyl-D-alanine + UDP + H(+) [RHEA:31227]
Other members. Genes: HNQ85_000052 (A0A7V9YWL3), HNQ85_000138 (A0A7V9YWW4), HNQ85_000276 (A0A7V9YX33), HNQ85_000317 (A0A7V9YX43), HNQ85_000348 (A0A7V9YXA0), HNQ85_000978 (A0A7V9YYC3), HNQ85_000977 (A0A7V9YYC4), HNQ85_001168 (A0A7V9YZ06), HNQ85_003539 (A0A7V9Z341), HNQ85_000879 (A0A7W0BW27), HNQ85_002688 (A0A7W0BXT5)
